Organism: Lotus japonicus
Source: MapMan bin assignment (PLAZA 5.0)

Hydrolase (1):
Lj5g0018333

MapMan bin: Phytohormone action > auxin > biosynthesis > indole-3-acetamide (IAM) pathway
Identifier: 11.2.1.2
Parent bin: Phytohormone action > auxin > biosynthesis
Child terms with annotated genes: Phytohormone action > auxin > biosynthesis > indole-3-acetamide (IAM) pathway > indole-3-acetamide hydrolase (1)
